# Pyrimidine metabolism - Loigolactobacillus backii
KEGG pathway lbt00240
Organism: Loigolactobacillus backii (Prokaryotes > Bacteria > Bacilli > Loigolactobacillus)
The steps and any description are KEGG's general ones. This genome's genes are matched to them by orthology.
Class: Metabolism > Nucleotide metabolism

[De novo pyrimidine biosynthesis, glutamine (+ PRPP) => UMP (module M00051, partly present)]
1) L-Glutamine => Carbamoyl phosphate. 2 ATP + L-Glutamine + HCO3- + H2O <=> 2 ADP + Orthophosphate + L-Glutamate + Carbamoyl phosphate (R00575, EC 6.3.5.5). Catalysed by carbamoyl-phosphate synthase large subunit: AYR52_04130, AYR52_08540; carbamoyl-phosphate synthase small subunit: AYR52_04135, AYR52_08535.
2) Carbamoyl phosphate => N-Carbamoyl-L-aspartate. Carbamoyl phosphate + L-Aspartate <=> Orthophosphate + N-Carbamoyl-L-aspartate (R01397, EC 2.1.3.2). Catalysed by aspartate carbamoyltransferase catalytic subunit: AYR52_04145.
3) N-Carbamoyl-L-aspartate <=> (S)-Dihydroorotate. (S)-Dihydroorotate + H2O <=> N-Carbamoyl-L-aspartate (R01993, EC 3.5.2.3). Catalysed by dihydroorotase: AYR52_04140.
4) (S)-Dihydroorotate <=> Orotate. (S)-Dihydroorotate + Fumarate <=> Orotate + Succinate (R01867, EC 1.3.98.1). Catalysed by dihydroorotate dehydrogenase (fumarate): AYR52_09035.
5) Orotate + 5-Phospho-alpha-D-ribose 1-diphosphate <=> Orotidine 5'-phosphate. Orotidine 5'-phosphate + Diphosphate <=> Orotate + 5-Phospho-alpha-D-ribose 1-diphosphate (R01870, EC 2.4.2.10). Catalysed by orotate phosphoribosyltransferase: AYR52_04120.
6) Orotidine 5'-phosphate => UMP. Orotidine 5'-phosphate <=> UMP + CO2 (R00965, EC 4.1.1.23). Catalysed by orotidine-5'-phosphate decarboxylase: AYR52_04125.

[Pyrimidine deoxyribonucleotide biosynthesis, UDP => dTTP (module M00938, partly present)]
1) UDP => dUDP. dUDP + Thioredoxin disulfide + H2O <=> Thioredoxin + UDP (R02018, EC 1.17.4.1). Catalysed by ribonucleoside-diphosphate reductase alpha chain: AYR52_01755; ribonucleoside-diphosphate reductase beta chain: AYR52_01750.
2) dUDP <=> dUTP. Reaction R02331. No gene is listed for this step.
3) dUTP => dUMP. dUTP + H2O <=> dUMP + Diphosphate (R02100, EC 3.6.1.23). Catalysed by dUTP diphosphatase: AYR52_01620.
4) dUMP => dTMP. dUMP + 5,10-Methylenetetrahydrofolate <=> Dihydrofolate + dTMP (R02101, EC 2.1.1.45). Catalysed by thymidylate synthase: AYR52_03935.
5) dTMP => dTDP. ATP + dTMP <=> ADP + dTDP (R02094, EC 2.7.4.9). Catalysed by dTMP kinase: AYR52_01825.
6) dTDP <=> dTTP. Reaction R02093. No gene is listed for this step.

[Pyrimidine ribonucleotide biosynthesis, UMP => UDP/UTP,CDP/CTP (module M00052, partly present)]
1) UMP <=> UDP. ATP + UMP <=> ADP + UDP (R00158, EC 2.7.4.22). Catalysed by uridylate kinase: pyrH (AYR52_04965).
2) UDP <=> UTP. Reaction R00156. No gene is listed for this step.
3) UTP => CTP. ATP + UTP + Ammonia <=> ADP + Orthophosphate + CTP (R00571, EC 6.3.4.2). Catalysed by CTP synthase: AYR52_08325. Alternatively: ATP + UTP + L-Glutamine + H2O <=> ADP + Orthophosphate + CTP + L-Glutamate (R00573, EC 6.3.4.2). Catalysed by CTP synthase: AYR52_08325.
4) CTP <=> CDP. Reaction R00570. No gene is listed for this step.

[Further reactions]
* Uracil => UMP. UMP + Diphosphate <=> Uracil + 5-Phospho-alpha-D-ribose 1-diphosphate (R00966, EC 2.4.2.9). Catalysed by uracil phosphoribosyltransferase: upp (AYR52_06150); pyrimidine operon attenuation protein / uracil phosphoribosyltransferase: AYR52_04155.
* Uridine => UMP. ATP + Uridine <=> ADP + UMP (R00964, EC 2.7.1.48). Catalysed by uridine kinase: AYR52_03115.
* Uridine => UMP. UTP + Uridine <=> UDP + UMP (R00967). Catalysed by uridine kinase: AYR52_03115.
* Uridine => UMP. GTP + Uridine <=> GDP + UMP (R00968, EC 2.7.1.48). Catalysed by uridine kinase: AYR52_03115.
* Uridine => UMP. ITP + Uridine <=> IDP + UMP (R00970). Catalysed by uridine kinase: AYR52_03115.
* Uridine => Uracil. Uridine + H2O <=> Uracil + D-Ribose (R01080, EC 3.2.2.3, 3.2.2.8). Catalysed by pyrimidine-specific ribonucleoside hydrolase: AYR52_02555.
* Uridine <=> Uracil. Uridine + Orthophosphate <=> Uracil + alpha-D-Ribose 1-phosphate (R01876, EC 2.4.2.2). Catalysed by pyrimidine-nucleoside phosphorylase: AYR52_00495.
* Uridine => UMP. dGTP + Uridine <=> dGDP + UMP (R01880). Catalysed by uridine kinase: AYR52_03115.
* Uridine => UMP. dTTP + Uridine <=> dTDP + UMP (R02097). Catalysed by uridine kinase: AYR52_03115.
* Uridine => UMP. dCTP + Uridine <=> dCDP + UMP (R02327). Catalysed by uridine kinase: AYR52_03115.
* Uridine => UMP. dUTP + Uridine <=> dUDP + UMP (R02332). Catalysed by uridine kinase: AYR52_03115.
* dUMP => dUDP. ATP + dUMP <=> ADP + dUDP (R02098, EC 2.7.4.9). Catalysed by dTMP kinase: AYR52_01825.
* Deoxyuridine => dUMP. ATP + Deoxyuridine <=> ADP + dUMP (R02099, EC 2.7.1.21). Catalysed by thymidine kinase: AYR52_06175.
* Deoxyuridine <=> Uracil. Deoxyuridine + Orthophosphate <=> Uracil + 2-Deoxy-D-ribose 1-phosphate (R02484, EC 2.4.2.2). Catalysed by pyrimidine-nucleoside phosphorylase: AYR52_00495.
* Thymidine => dTMP. ATP + Thymidine <=> ADP + dTMP (R01567, EC 2.7.1.21). Catalysed by thymidine kinase: AYR52_06175.
* Thymidine <=> Thymine + 2-Deoxy-D-ribose 1-phosphate. Thymidine + Orthophosphate <=> Thymine + 2-Deoxy-D-ribose 1-phosphate (R01570, EC 2.4.2.2). Catalysed by pyrimidine-nucleoside phosphorylase: AYR52_00495.
* UTP => dUTP. UTP + Formate <=> dUTP + CO2 + H2O (R11635, EC 1.1.98.6). Catalysed by ribonucleoside-triphosphate reductase (formate): AYR52_10055.
* Cytosine <=> Cytidine. Cytidine + Orthophosphate <=> Cytosine + alpha-D-Ribose 1-phosphate (R02296, EC 2.4.2.2). Catalysed by pyrimidine-nucleoside phosphorylase: AYR52_00495.
* Cytidine => CMP. ATP + Cytidine <=> ADP + CMP (R00513, EC 2.7.1.48). Catalysed by uridine kinase: AYR52_03115.
* Cytidine => CMP. UTP + Cytidine <=> UDP + CMP (R00516). Catalysed by uridine kinase: AYR52_03115.
* CMP <=> CDP. ATP + CMP <=> ADP + CDP (R00512, EC 2.7.4.25). Catalysed by CMP/dCMP kinase: AYR52_04490.
* CDP => dCDP. dCDP + Thioredoxin disulfide + H2O <=> Thioredoxin + CDP (R02024, EC 1.17.4.1). Catalysed by ribonucleoside-diphosphate reductase alpha chain: AYR52_01755; ribonucleoside-diphosphate reductase beta chain: AYR52_01750.
* dCMP => dUMP. dCMP + H2O <=> dUMP + Ammonia (R01663, EC 3.5.4.12). Catalysed by dCMP deaminase: AYR52_05205.
* dCMP <=> dCDP. ATP + dCMP <=> ADP + dCDP (R01665, EC 2.7.4.25). Catalysed by CMP/dCMP kinase: AYR52_04490.
* Cytidine => CMP. GTP + Cytidine <=> GDP + CMP (R00517, EC 2.7.1.48). Catalysed by uridine kinase: AYR52_03115.
* Cytidine => CMP. dATP + Cytidine <=> dADP + CMP (R01548). Catalysed by uridine kinase: AYR52_03115.
* Cytidine => CMP. dGTP + Cytidine <=> dGDP + CMP (R02091). Catalysed by uridine kinase: AYR52_03115.
* Cytidine => Cytosine. Cytidine + H2O <=> Cytosine + D-Ribose (R02137, EC 3.2.2.8). Catalysed by pyrimidine-specific ribonucleoside hydrolase: AYR52_02555.
* Cytidine => CMP. dCTP + Cytidine <=> dCDP + CMP (R02371). Catalysed by uridine kinase: AYR52_03115.
* Cytidine => CMP. dUTP + Cytidine <=> dUDP + CMP (R02372). Catalysed by uridine kinase: AYR52_03115.
* CTP => dCTP. CTP + Formate <=> dCTP + CO2 + H2O (R11636, EC 1.1.98.6). Catalysed by ribonucleoside-triphosphate reductase (formate): AYR52_10055.
* 2',3'-Cyclic UMP => 3'-UMP. 2',3'-Cyclic UMP + H2O <=> 3'-UMP (R03538, EC 3.1.4.16). Catalysed by 2',3'-cyclic-nucleotide 2'-phosphodiesterase / 3'-nucleotidase: AYR52_03605; 2',3'-cyclic-nucleotide 2'-phosphodiesterase: AYR52_02195.
* 3'-UMP => Uridine. 3'-UMP + H2O <=> Uridine + Orthophosphate (R01877, EC 3.1.3.6). Catalysed by 2',3'-cyclic-nucleotide 2'-phosphodiesterase / 3'-nucleotidase: AYR52_03605.
* 2',3'-Cyclic CMP => 3'-CMP. 2',3'-Cyclic CMP + H2O <=> 3'-CMP (R03929, EC 3.1.4.16). Catalysed by 2',3'-cyclic-nucleotide 2'-phosphodiesterase / 3'-nucleotidase: AYR52_03605; 2',3'-cyclic-nucleotide 2'-phosphodiesterase: AYR52_02195.
* 3'-CMP => Cytidine. 3'-CMP + H2O <=> Cytidine + Orthophosphate (R02370, EC 3.1.3.6). Catalysed by 2',3'-cyclic-nucleotide 2'-phosphodiesterase / 3'-nucleotidase: AYR52_03605.

[Compounds on the reference map, across all species]
UDP; DNA; RNA; CMP; CTP; L-Glutamine; UTP; Urea; beta-Alanine; UMP; Uracil; CDP; 5-Phospho-alpha-D-ribose 1-diphosphate; Carbamoyl phosphate; Thymine; Thymidine; 3-Oxopropanoate; dCMP; Orotate; Uridine; (S)-Dihydroorotate; dTDP; dTMP; dUMP; Cytosine; Malonate; 5,6-Dihydrouracil; N-Carbamoyl-L-aspartate; dCTP; dTTP; dUTP; Cytidine; Deoxyuridine; 2-Deoxy-D-ribose 1-phosphate; dCDP; Barbiturate; Deoxycytidine; 3',5'-Cyclic CMP; 3-Hydroxypropanoate; Orotidine 5'-phosphate; Pseudouridine 5'-phosphate; (R)-3-Amino-2-methylpropanoate; dUDP; 3'-UMP; Carbamate; Pseudouridine; Methylmalonate; 2',3'-Cyclic CMP; 2',3'-Cyclic UMP; 5-Methylcytosine; 3-Ureidopropionate; 5-Hydroxymethyldeoxycytidylate; 5-Methylbarbiturate; 3'-CMP; P1,P4-Bis(5'-uridyl) tetraphosphate; 2'-Deoxy-5-hydroxymethylcytidine-5'-diphosphate; 2'-Deoxy-5-hydroxymethylcytidine-5'-triphosphate; 3-Oxo-3-ureidopropanoate; (Z)-3-Ureidoacrylate peracid; (Z)-3-Peroxyaminoacrylate; Aminoacrylate; Ureidoacrylate; 3-Oxo-3-ureidoisobutyrate; (R)-5,6-Dihydrothymine; (R)-3-Ureidoisobutyrate; 3',5'-Cyclic UMP

[Related pathways]
* Pentose phosphate pathway; Arginine biosynthesis; Alanine, aspartate and glutamate metabolism; Valine, leucine and isoleucine degradation
